Pathway: C5-Branched dibasic acid metabolism - Dysgonomonas sp. HDW5A
KEGG pathway dys00660
Organism: Dysgonomonas sp. HDW5A (Prokaryotes > Bacteria > Bacteroidota > Dysgonomonas)
Projected from a reference pathway through KEGG orthologs, so not all of it need apply to this organism.
Class: Metabolism > Carbohydrate metabolism

Isoleucine biosynthesis, pyruvate => 2-oxobutanoate (module M00535, complete in this genome)
Step 1: Pyruvate => (R)-2-Methylmalate. Acetyl-CoA + Pyruvate + H2O <=> (R)-2-Methylmalate + CoA (R07399, EC 2.3.3.21). Catalysed by (R)-citramalate synthase: G7050_15355.
Step 2: (R)-2-Methylmalate <=> 2-Methylmaleate. (R)-2-Methylmalate <=> 2-Methylmaleate + H2O (R03896, EC 4.2.1.35). Catalysed by 3-isopropylmalate/(R)-2-methylmalate dehydratase large subunit: leuC (G7050_15365); 3-isopropylmalate/(R)-2-methylmalate dehydratase small subunit: leuD (G7050_15360).
Step 3: 2-Methylmaleate <=> D-erythro-3-Methylmalate. 2-Methylmaleate + H2O <=> D-erythro-3-Methylmalate (R03898, EC 4.2.1.35). Catalysed by 3-isopropylmalate/(R)-2-methylmalate dehydratase large subunit: leuC; 3-isopropylmalate/(R)-2-methylmalate dehydratase small subunit: leuD.
Step 4: D-erythro-3-Methylmalate <=> 2-Oxobutanoate. 2-Oxobutanoate + CO2 + NADH + H+ <=> D-erythro-3-Methylmalate + NAD+ (R00994, EC 1.1.1.85). Catalysed by 3-isopropylmalate dehydrogenase: leuB (G7050_15350).

Further reactions
* Pyruvate => (S)-2-Acetolactate. (S)-2-Acetolactate + CO2 <=> 2 Pyruvate (R00226, EC 2.2.1.6). Catalysed by acetolactate synthase I/II/III large subunit: ilvB (G7050_07870), G7050_14335; acetolactate synthase I/III small subunit: ilvN (G7050_07855).

Modules complete in this genome
* Isoleucine biosynthesis, pyruvate => 2-oxobutanoate (M00535)
